A KEGG organism pathway
Organism: Peromyscus maniculatus bairdii (prairie deer mouse) (Eukaryotes > Animals > Mammals > Rodents)
Derived from the reference map by orthology, which does not show that the pathway is active here.
Only part of this genome's gene assignments is listed here.

Interactions and regulation (reference wiring, genes placed by orthology):
  Key: -> activation, -| inhibition, => induced expression, =| repressed expression, --- binding, -+- dissociation, ..> indirect effect, -/- lost interaction, ... state change.
  Retinoate/9-cis-Retinoic acid -/- the complex of Rxra/Rxrb/Rxrg + Rarb
  Bcl2 -| Bax
  Tp53 -/- Cdkn1a; Gadd45b/Gadd45g/Gadd45a; Bax; Bak1; Ddb2; Polk
  102918327 [CYC]/143273461 [CYC] -/- Casp9
  Casp9 -/- Casp3
  Apaf1 -/- Casp9
  E2f1/E2f2/E2f3 -+- Rb1
  the complex of Max + Myc => the complex of Cdk4/Cdk6 + Ccnd1; Cks1b/Cks2
  the complex of Max + Myc -| Zbtb17
  Cks1b/Cks2 -> Skp2
  Skp2 -| Cdkn1b
  Cdkn1b -| the complex of Ccne2/Ccne1 + Cdk2
  the complex of Ccne2/Ccne1 + Cdk2 phosphorylates Rb1
  the complex of Cdk4/Cdk6 + Ccnd1 phosphorylates Rb1
  Lamc1 group (Lamc1, Lamb1, Lama2, Lama1, Fn1, Col4a3, Col4a4, Col4a5, Col4a6, Col4a2, Col4a1, Lama3, Lama5, Lama4, Lamb2, Lamb3, Lamc2, Lamc3) -> the complex of Itgb1 + Itga2b group (Itga2b, Itga2, Itga3, Itga6, Itgav)
  the complex of Itgb1 + Itga2b group -> Ptk2
  Ptk2 -> Pik3cb group (Pik3cb, Pik3ca, Pik3cd, Pik3r1, Pik3r2, Pik3r3)
  Pik3cb group is linked to Akt1/Akt2/Akt3 via Phosphatidylinositol-3,4,5-trisphosphate
  Akt1/Akt2/Akt3 -> Chuk/Ikbkb/Ikbkg (phosphorylation)
  Chuk/Ikbkb/Ikbkg phosphorylates Nfkbia
  Nfkbia -+- Nfkb1/Rela
  Nfkb1/Rela => Ccnd1; Birc3 group (Birc3, Birc2, Xiap, Birc7); Bcl2l1; Traf1 group (Traf1, Traf2, Traf3, Traf6, Traf4, Traf5); Ptgs2; Nos2
  Pten -/- Phosphatidylinositol-3,4,5-trisphosphate

Genes:
  Pik3cb (102906892): phosphatidylinositol-4,5-bisphosphate 3-kinase catalytic subunit alpha/beta/delta [K00922; EC 2.7.1.153]
  Pik3ca (102918619): phosphatidylinositol-4,5-bisphosphate 3-kinase catalytic subunit alpha/beta/delta [K00922; EC 2.7.1.153]
  Pik3cd (102928290): phosphatidylinositol-4,5-bisphosphate 3-kinase catalytic subunit alpha/beta/delta [K00922; EC 2.7.1.153]
  Pten (102922854): phosphatidylinositol-3,4,5-trisphosphate 3-phosphatase and dual-specificity protein phosphatase PTEN [K01110; EC 3.1.3.16, 3.1.3.48, 3.1.3.67]
  Apaf1 (102905376): apoptotic protease-activating factor [K02084]
  Cdk4 (102904190): (RefSeq) cyclin-dependent kinase 4 [K02089; EC 2.7.11.22]
  Cdk6 (102915619): (RefSeq) cyclin-dependent kinase 6 [K02091; EC 2.7.11.22]
  Bax (102925506): apoptosis regulator BAX [K02159]
  Bcl2 (102924085): apoptosis regulator Bcl-2 [K02161]
  Casp3 (102911528): caspase 3 [K02187; EC 3.4.22.56]
  Cdk2 (102906333): (RefSeq) cyclin-dependent kinase 2 isoform X2 [K02206; EC 2.7.11.22]
  Cks1b (102913270): cyclin-dependent kinase regulatory subunit CKS1 [K02219]
  Cks2 (102923796): cyclin-dependent kinase regulatory subunit CKS1 [K02219]
  Nfkb1 (102922508): nuclear factor NF-kappa-B p105 subunit [K02580]
  Pik3r1 (102905601): phosphoinositide-3-kinase regulatory subunit alpha/beta/delta [K02649]
  Pik3r2 (102908587): phosphoinositide-3-kinase regulatory subunit alpha/beta/delta [K02649]
  Pik3r3 (102926430): phosphoinositide-3-kinase regulatory subunit alpha/beta/delta [K02649]
  Traf1 (102918304): TNF receptor-associated factor 1 [K03172]
  Traf2 (102924448): TNF receptor-associated factor 2 [K03173; EC 2.3.2.27]
  Traf3 (102928951): TNF receptor-associated factor 3 [K03174]
  Traf6 (102907860): TNF receptor-associated factor 6 [K03175; EC 2.3.2.27]
  Polk (102909725): DNA polymerase kappa [K03511; EC 2.7.7.7]
  Skp2 (102905442): F-box and leucine-rich repeat protein 1 (S-phase kinase-associated protein 2) [K03875]
  Myc (102914254): Myc proto-oncogene protein [K04377]
  Casp9 (102906175): caspase 9 [K04399; EC 3.4.22.62]
  Gadd45b (102920413): (RefSeq) growth arrest and DNA damage-inducible protein GADD45 beta [K04402]
  Gadd45g (102922450): (RefSeq) growth arrest and DNA damage-inducible protein GADD45 gamma isoform X1 [K04402]
  Gadd45a (102925617): (RefSeq) growth arrest and DNA damage-inducible protein GADD45 alpha [K04402]
  Tp53 (102922013): (RefSeq) cellular tumor antigen p53 isoform X1 [K04451]
  Max (102920379): (RefSeq) protein max isoform X1 [K04453]
  Akt1 (102913956): (RefSeq) RAC-alpha serine\/threonine-protein kinase [K04456; EC 2.7.11.1]
  Akt2 (102916483): (RefSeq) RAC-beta serine\/threonine-protein kinase isoform X1 [K04456; EC 2.7.11.1]
  Akt3 (102925608): (RefSeq) RAC-gamma serine\/threonine-protein kinase isoform X1 [K04456; EC 2.7.11.1]
  Chuk (102914771): (RefSeq) inhibitor of nuclear factor kappa-B kinase subunit alpha isoform X1 [K04467; EC 2.7.11.10]
  Ccnd1 (102915346): G1/S-specific cyclin-D1 [K04503]
  Bcl2l1 (102920737): (RefSeq) bcl-2-like protein 1 [K04570]
  Xiap (102918994): E3 ubiquitin-protein ligase XIAP [K04725; EC 2.3.2.27]
  Nfkbia (102928042): NF-kappa-B inhibitor alpha [K04734]
  Rela (102921752): transcription factor p65 [K04735]
  Lamc1 (102913817): laminin, gamma 1 [K05635]
  Lamb1 (102917271): laminin, beta 1 [K05636]
  Lama2 (102912909): laminin subunit alpha-2 [K05637]
  Lama1 (102924692): laminin subunit alpha-1 [K05637]
  Fn1 (102924496): fibronectin isoform X8 [K05717]
  Itgb1 (102911717): integrin beta-1 isoform X1 [K05719]
  Ptk2 (102925932): (RefSeq) focal adhesion kinase 1 isoform X4 [K05725; EC 2.7.10.2]
  Col4a3 (102909425): collagen alpha-3(IV) chain [K06237]
  Col4a4 (102909746): collagen alpha-4(IV) chain isoform X2 [K06237]
  Col4a5 (102911634): collagen alpha-5(IV) chain isoform X1 [K06237]
  Col4a6 (102911965): collagen alpha-6(IV) chain [K06237]
  Col4a2 (102924640): collagen alpha-2(IV) chain [K06237]
  Col4a1 (102925176): collagen alpha-1(IV) chain [K06237]
  Lama3 (102907139): laminin, alpha 3/5 [K06240]
  Lama5 (102912218): laminin, alpha 3/5 [K06240]
  Lama4 (102907355): laminin, alpha 4 [K06241]
  Lamb2 (102918976): laminin, beta 2 [K06243]
  Lamb3 (102907255): laminin, beta 3 [K06244]
  Lamc2 (102914439): laminin, gamma 2 [K06246]
  Lamc3 (102924459): laminin, gamma 3 [K06247]
  Itga2b (102922104): integrin alpha-IIb isoform X1 [K06476]
  Itga2 (102913923): integrin alpha-2 [K06481]
  Itga3 (102912189): integrin alpha-3 isoform X1 [K06482]
  Itga6 (102905106): integrin alpha-6 isoform X2 [K06485]
  Itgav (102914521): integrin alpha-V isoform X1 [K06487]
  Rb1 (102926964): retinoblastoma-associated protein [K06618]
  E2f3 (102914176): transcription factor E2F3 [K06620]
  Cdkn1b (102927400): cyclin-dependent kinase inhibitor 1B [K06624]
  Cdkn1a (102918080): cyclin-dependent kinase inhibitor 1A [K06625]
  Ccne2 (102912738): (RefSeq) G1\/S-specific cyclin-E2 isoform X1 [K06626]
  Ccne1 (102925286): (RefSeq) G1\/S-specific cyclin-E1 [K06626]
  Ikbkb (102911820): (RefSeq) inhibitor of nuclear factor kappa-B kinase subunit beta [K07209; EC 2.7.11.10]
  Ikbkg (102918216): (RefSeq) NF-kappa-B essential modulator isoform X1 [K07210]
  Rxra (102914900): retinoid X receptor alpha [K08524]
  Rxrb (102915861): retinoid X receptor beta [K08525]
  Rxrg (102907666): retinoid X receptor gamma [K08526]
  Rarb (102924207): retinoic acid receptor beta [K08528]
  102918327: cytochrome c, testis-specific [K08738]
  143273461: cytochrome c, somatic [K08738]
  E2f2 (102915886): transcription factor E2F2 [K09389]
  Traf4 (102927609): TNF receptor-associated factor 4 [K09848]
  Traf5 (102912912): TNF receptor-associated factor 5 [K09849]
  Ddb2 (102923102): DNA damage-binding protein 2 [K10140]
  Zbtb17 (102908736): zinc finger and BTB domain-containing protein 17 [K10500]
  Ptgs2 (102923319): prostaglandin-endoperoxide synthase 2 [K11987; EC 1.14.99.1]
  Nos2 (102910441): nitric-oxide synthase, inducible [K13241; EC 1.14.13.39]
  Bak1 (102913383): Bcl-2 homologous antagonist/killer [K14021]
  Birc3 (102908477): baculoviral IAP repeat-containing protein 2/3 [K16060]
  Birc2 (102908987): baculoviral IAP repeat-containing protein 2/3 [K16060]
  Birc7 (102919254): baculoviral IAP repeat-containing protein 7/8 [K16061]
  E2f1 (102910616): transcription factor E2F1 [K17454]

This pathway is Small cell lung cancer - Peromyscus maniculatus bairdii (prairie deer mouse).
KEGG pathway pmav05222
Class: Human Diseases > Cancer: specific types
